# Chlorocyclohexane and chlorobenzene degradation - Shewanella khirikhana
KEGG pathway skh00361
Organism: Shewanella khirikhana (Prokaryotes > Bacteria > other Gammaproteobacteria > Shewanella)
Projected from a reference pathway through KEGG orthologs, so not all of it need apply to this organism.
Class: Metabolism > Xenobiotics biodegradation and metabolism

## Reactions
2,5-Dichloro-carboxymethylenebut-2-en-4-olide => 2,5-Dichloro-4-oxohex-2-enedioate. 2,5-Dichloro-carboxymethylenebut-2-en-4-olide + H2O <=> 2,5-Dichloro-4-oxohex-2-enedioate (R06835, EC 3.1.1.45). Catalysed by carboxymethylenebutenolidase: clcD (STH12_00147).
cis-2-Chloro-4-carboxymethylenebut-2-en-1,4-olide => 2-Chloromaleylacetate. cis-2-Chloro-4-carboxymethylenebut-2-en-1,4-olide + H2O <=> 2-Chloromaleylacetate (R05511, EC 3.1.1.45). Catalysed by carboxymethylenebutenolidase: clcD.
trans-4-Carboxymethylenebut-2-en-4-olide => 2-Maleylacetate. trans-4-Carboxymethylenebut-2-en-4-olide + H2O <=> 2-Maleylacetate (R06838, EC 3.1.1.45). Catalysed by carboxymethylenebutenolidase: clcD.
cis-4-Carboxymethylenebut-2-en-4-olide => 2-Maleylacetate. cis-4-Carboxymethylenebut-2-en-4-olide + H2O <=> 2-Maleylacetate (R03893, EC 3.1.1.45). Catalysed by carboxymethylenebutenolidase: clcD.
Protoanemonin => cis-Acetylacrylate. Protoanemonin + H2O <=> cis-Acetylacrylate (R05510, EC 3.1.1.45). Catalysed by carboxymethylenebutenolidase: clcD.
2,3,5-Trichlorodienelactone => 2,3,5-Trichloromaleylacetate. 2,3,5-Trichlorodienelactone + H2O <=> 2,3,5-Trichloromaleylacetate (R09136, EC 3.1.1.45). Catalysed by carboxymethylenebutenolidase: clcD.
